Target: FNDC7
Organism: Homo sapiens
Evidence: text mining, prediction, high-throughput screens or automatic expansion of pathway diagrams; not curated as such by hand
Identifier: Q5VTL7
Protein name: Fibronectin type III domain-containing protein 7

Text-mined or predicted regulation:
1. TP53 (Cellular tumor antigen p53) regulates transcription of FNDC7 [PAZAR, DoRothEA confidence D; PMID 21394211]
2. Transcription factors without a cited paper, each regulates transcription of FNDC7: CEBPA, CTCF, FOS, STAT1 [PAZAR, DoRothEA confidence D]; EGR1 [JASPAR, PAZAR, DoRothEA confidence C]